# Valine, leucine and isoleucine biosynthesis - Remersonia thermophila
KEGG pathway rthe00290
Organism: Remersonia thermophila (Eukaryotes > Fungi > Ascomycetes > Sordariomycetes)
The steps and any description are KEGG's general ones. This genome's genes are matched to them by orthology.
Class: Metabolism > Amino acid metabolism

Valine/isoleucine biosynthesis, pyruvate => valine / 2-oxobutanoate => isoleucine (module M00019, complete in this genome)
Step 1: Pyruvate => (S)-2-Acetolactate. (S)-2-Acetolactate + CO2 <=> 2 Pyruvate (R00226, EC 2.2.1.6). Catalysed by acetolactate synthase I/II/III large subunit: VTJ83DRAFT_5105 (98126313); acetolactate synthase I/III small subunit: VTJ83DRAFT_6720 (98128107).
Step 2: (S)-2-Acetolactate <=> 3-Hydroxy-3-methyl-2-oxobutanoic acid (R05071, EC 1.1.1.86). Catalysed by ketol-acid reductoisomerase: VTJ83DRAFT_7246 (98128691).
Step 3: 3-Hydroxy-3-methyl-2-oxobutanoic acid <=> (R)-2,3-Dihydroxy-3-methylbutanoate. (R)-2,3-Dihydroxy-3-methylbutanoate + NADP+ <=> 3-Hydroxy-3-methyl-2-oxobutanoic acid + NADPH + H+ (R04440, EC 1.1.1.86). Catalysed by ketol-acid reductoisomerase: VTJ83DRAFT_7246.
* Alternative to steps 2-3: (S)-2-Acetolactate => (R)-2,3-Dihydroxy-3-methylbutanoate. (R)-2,3-Dihydroxy-3-methylbutanoate + NADP+ <=> (S)-2-Acetolactate + NADPH + H+ (R04439, EC 1.1.1.86). Catalysed by ketol-acid reductoisomerase: VTJ83DRAFT_7246.
Step 4: (R)-2,3-Dihydroxy-3-methylbutanoate => 3-Methyl-2-oxobutanoic acid. (R)-2,3-Dihydroxy-3-methylbutanoate <=> 3-Methyl-2-oxobutanoic acid + H2O (R04441, EC 4.2.1.9). Catalysed by dihydroxy-acid dehydratase: VTJ83DRAFT_1390 (98122188), VTJ83DRAFT_3346 (98124358).
Step 5: 3-Methyl-2-oxobutanoic acid => L-Valine. L-Valine + 2-Oxoglutarate <=> 3-Methyl-2-oxobutanoic acid + L-Glutamate (R01214, EC 2.6.1.42). Catalysed by branched-chain amino acid aminotransferase: VTJ83DRAFT_3612 (98124654), VTJ83DRAFT_4650 (98125807), VTJ83DRAFT_5486 (98126735), VTJ83DRAFT_758 (98129061).
Step 6: New starting compound: 2-Oxobutanoate => (S)-2-Aceto-2-hydroxybutanoate. Pyruvate + 2-Oxobutanoate <=> (S)-2-Aceto-2-hydroxybutanoate + CO2 (R08648, EC 2.2.1.6). Catalysed by acetolactate synthase I/II/III large subunit: VTJ83DRAFT_5105; acetolactate synthase I/III small subunit: VTJ83DRAFT_6720.
Step 7: (S)-2-Aceto-2-hydroxybutanoate <=> (R)-3-Hydroxy-3-methyl-2-oxopentanoate (R05069, EC 1.1.1.86). Catalysed by ketol-acid reductoisomerase: VTJ83DRAFT_7246.
Step 8: (R)-3-Hydroxy-3-methyl-2-oxopentanoate <=> (R)-2,3-Dihydroxy-3-methylpentanoate. (R)-2,3-Dihydroxy-3-methylpentanoate + NADP+ <=> (R)-3-Hydroxy-3-methyl-2-oxopentanoate + NADPH + H+ (R05068, EC 1.1.1.86). Catalysed by ketol-acid reductoisomerase: VTJ83DRAFT_7246.
Step 9: (R)-2,3-Dihydroxy-3-methylpentanoate => (S)-3-Methyl-2-oxopentanoic acid. (R)-2,3-Dihydroxy-3-methylpentanoate <=> (S)-3-Methyl-2-oxopentanoic acid + H2O (R05070, EC 4.2.1.9). Catalysed by dihydroxy-acid dehydratase: VTJ83DRAFT_1390, VTJ83DRAFT_3346.
Step 10: (S)-3-Methyl-2-oxopentanoic acid => L-Isoleucine. L-Isoleucine + 2-Oxoglutarate <=> (S)-3-Methyl-2-oxopentanoic acid + L-Glutamate (R02199, EC 2.6.1.42). Catalysed by branched-chain amino acid aminotransferase: VTJ83DRAFT_3612, VTJ83DRAFT_4650, VTJ83DRAFT_5486, VTJ83DRAFT_758.

Leucine biosynthesis, 2-oxoisovalerate => 2-oxoisocaproate (module M00432, complete in this genome)
Step 1: 3-Methyl-2-oxobutanoic acid + Acetyl-CoA => alpha-Isopropylmalate. alpha-Isopropylmalate + CoA <=> Acetyl-CoA + 3-Methyl-2-oxobutanoic acid + H2O (R01213, EC 2.3.3.13). Catalysed by 2-isopropylmalate synthase: VTJ83DRAFT_1666 (98122494).
Step 2: alpha-Isopropylmalate <=> (2R,3S)-3-Isopropylmalate. alpha-Isopropylmalate <=> 2-Isopropylmaleate + H2O (R03968, EC 4.2.1.33). Catalysed by 3-isopropylmalate dehydratase: VTJ83DRAFT_4735 (98125901). Then: (2R,3S)-3-Isopropylmalate <=> 2-Isopropylmaleate + H2O (R04001, EC 4.2.1.33). Catalysed by 3-isopropylmalate dehydratase: VTJ83DRAFT_4735.
Step 3: (2R,3S)-3-Isopropylmalate => 4-Methyl-2-oxopentanoate. (2R,3S)-3-Isopropylmalate + NAD+ <=> (2S)-2-Isopropyl-3-oxosuccinate + NADH + H+ (R04426, EC 1.1.1.85). Catalysed by 3-isopropylmalate dehydrogenase: VTJ83DRAFT_1057 (98121818). Then: 4-Methyl-2-oxopentanoate + CO2 <=> (2S)-2-Isopropyl-3-oxosuccinate (R01652). Non-enzymatic.

Further reactions
* L-Threonine => 2-Oxobutanoate. L-Threonine <=> 2-Oxobutanoate + Ammonia (R00996, EC 4.3.1.19). Catalysed by threonine dehydratase: VTJ83DRAFT_3022 (98124002), VTJ83DRAFT_7247 (98128692); L-serine/L-threonine ammonia-lyase: VTJ83DRAFT_3462 (98124487).
* D-erythro-3-Methylmalate => 2-Oxobutanoate. 2-Oxobutanoate + CO2 + NADH + H+ <=> D-erythro-3-Methylmalate + NAD+ (R00994, EC 1.1.1.85). Catalysed by 3-isopropylmalate dehydrogenase: VTJ83DRAFT_1057.
* L-Leucine <=> 4-Methyl-2-oxopentanoate. L-Leucine + 2-Oxoglutarate <=> 4-Methyl-2-oxopentanoate + L-Glutamate (R01090, EC 2.6.1.42). Catalysed by branched-chain amino acid aminotransferase: VTJ83DRAFT_3612, VTJ83DRAFT_4650, VTJ83DRAFT_5486, VTJ83DRAFT_758.

Modules complete in this genome
* Valine/isoleucine biosynthesis, pyruvate => valine / 2-oxobutanoate => isoleucine (M00019)
* Isoleucine biosynthesis, threonine => 2-oxobutanoate => isoleucine (M00570)
* Leucine biosynthesis, 2-oxoisovalerate => 2-oxoisocaproate (M00432)
